One subsystem of EMBL GEMs Flavobacterium haoranii DSM 22807, a genome-scale metabolic model of Flavobacterium haoranii DSM 22807: 23 reactions and 22 genes.
The model file names no subsystems; reactions are grouped by the subsystem or pathway that their identifiers have in BiGG, VMH, KEGG or MetaCyc, so a group may be only a fragment of its pathway.

reaction | equation | compartment | EC | gene rule | PMID
Aspartate carbamoyltransferase | L-Aspartate + Carbamoyl phosphate -> N-Carbamoyl-L-aspartate + H+ + Phosphate | cytosol | 2.1.3.2 | WP_072786004.1 | -
Dihydroorotase | (S)-Dihydroorotate + H2O <-> N-Carbamoyl-L-aspartate + H+ | cytosol | 3.5.2.3 | WP_072780971.1 or WP_072782912.1 | -
CTP synthase (glutamine) | ATP + L-Glutamine + H2O + UTP -> ADP + CTP + L-Glutamate + 2 H+ + Phosphate | cytosol | 6.3.4.2 | WP_072785503.1 | -
Dihydoorotic acid dehydrogenase (quinone8) | (S)-Dihydroorotate + Ubiquinone-8 -> Orotate + Ubiquinol-8 | cytosol | - | WP_072785794.1 | -
Orotate phosphoribosyltransferase | Orotidine 5'-phosphate + Diphosphate <-> Orotate + 5-Phospho-alpha-D-ribose 1-diphosphate | cytosol | 2.4.2.10 | WP_072785672.1 | -
Glutamine phosphoribosyldiphosphate amidotransferase | L-Glutamine + H2O + 5-Phospho-alpha-D-ribose 1-diphosphate -> L-Glutamate + Diphosphate + 5-Phospho-beta-D-ribosylamine | cytosol | 2.4.2.14 | WP_072782018.1 | -
Phosphoribosylglycinamide synthase | ATP + Glycine + 5-Phospho-beta-D-ribosylamine <-> ADP + N1-(5-Phospho-D-ribosyl)glycinamide + H+ + Phosphate | cytosol | 6.3.4.13 | WP_072782426.1 | -
Phosphoribosylglycinamide formyltransferase | 10-Formyltetrahydrofolate + N1-(5-Phospho-D-ribosyl)glycinamide <-> N2-Formyl-N1-(5-phospho-D-ribosyl)glycinamide + H+ + 5,6,7,8-Tetrahydrofolate | cytosol | 2.1.2.2 | WP_072781547.1 or WP_072782026.1 | -
Phosphoribosylformylglycinamidine synthase | ATP + N2-Formyl-N1-(5-phospho-D-ribosyl)glycinamide + L-Glutamine + H2O -> ADP + 2-(Formamido)-N1-(5-phospho-D-ribosyl)acetamidine + L-Glutamate + H+ + Phosphate | cytosol | 6.3.5.3 | WP_072785685.1 | -
Phosphoribosylaminoimidazole synthase | ATP + 2-(Formamido)-N1-(5-phospho-D-ribosyl)acetamidine -> ADP + 5-amino-1-(5-phospho-D-ribosyl)imidazole + 2 H+ + Phosphate | cytosol | 6.3.3.1 | WP_072785510.1 | -
Phosphoribosylaminoimidazolecarboxamide formyltransferase | 10-Formyltetrahydrofolate + 5-Amino-1-(5-Phospho-D-ribosyl)imidazole-4-carboxamide <-> 5-Formamido-1-(5-phospho-D-ribosyl)imidazole-4-carboxamide + 5,6,7,8-Tetrahydrofolate | cytosol | 2.1.2.3 | WP_072781663.1 | -
IMP cyclohydrolase | H2O + IMP <-> 5-Formamido-1-(5-phospho-D-ribosyl)imidazole-4-carboxamide | cytosol | 3.5.4.10 | WP_072781663.1 | -
GAR transformylase-T | ATP + Formate + N1-(5-Phospho-D-ribosyl)glycinamide -> ADP + N2-Formyl-N1-(5-phospho-D-ribosyl)glycinamide + H+ + Phosphate | cytosol | 2.1.2.- | WP_072781547.1 | -
Dihydroorotic acid (menaquinone-8) | (S)-Dihydroorotate + Menaquinone 8 -> Menaquinol 8 + Orotate | cytosol | - | WP_072785794.1 | -
Orotidine-5'-phosphate decarboxylase | H+ + Orotidine 5'-phosphate -> CO2 + UMP | cytosol | 4.1.1.23 | WP_072785523.1 | -
Phosphoribosylaminoimidazolesuccinocarboxamide synthase | 5-amino-1-(5-phospho-D-ribosyl)imidazole-4-carboxylate + L-Aspartate + ATP -> (S)-2-[5-Amino-1-(5-phospho-D-ribosyl)imidazole-4-carboxamido]succinate + ADP + H+ + Phosphate | cytosol | 6.3.2.6 | WP_072783685.1 | -
Adenylosuccinate lyase | (S)-2-[5-Amino-1-(5-phospho-D-ribosyl)imidazole-4-carboxamido]succinate <-> 5-Amino-1-(5-Phospho-D-ribosyl)imidazole-4-carboxamide + Fumarate | cytosol | 4.3.2.2 | WP_072785783.1 | -
Adenylsuccinate lyase | N6-(1,2-Dicarboxyethyl)-AMP <-> AMP + Fumarate | cytosol | 4.3.2.2 | WP_072785783.1 | -
Adenylosuccinate synthase | L-Aspartate + GTP + IMP -> N6-(1,2-Dicarboxyethyl)-AMP + GDP + 2 H+ + Phosphate | cytosol | 6.3.4.4 | WP_072785111.1 | -
Guanylate kinase  GMPdATP | DATP + GMP <-> DADP + GDP | cytosol | 2.7.4.8 | WP_072782115.1 | -
GMP reductase | GMP + 2 H+ + NADPH -> IMP + NADP+ + Ammonium | cytosol | 1.7.1.7 | WP_072784103.1 | -
IMP dehydrogenase | H2O + IMP + NAD+ -> H+ + NADH + Xanthosine 5'-phosphate | cytosol | 1.1.1.205 | WP_072783853.1 or WP_072785789.1 | -
GMP synthase | ATP + L-Glutamine + H2O + Xanthosine 5'-phosphate -> AMP + L-Glutamate + GMP + 2 H+ + Diphosphate | cytosol | 6.3.5.2 | WP_072785508.1 | -

Genes: WP_072785783.1, WP_072785111.1, WP_072781663.1, WP_072786004.1, WP_072785503.1, WP_072785794.1, WP_072780971.1, WP_072782912.1, WP_072781547.1, WP_072782026.1, WP_072782115.1, WP_072782018.1, WP_072784103.1, WP_072785508.1, WP_072783853.1, WP_072785789.1, WP_072785523.1, WP_072785672.1, WP_072782426.1, WP_072785510.1, WP_072783685.1, WP_072785685.1

Subsystem: Purine and Pyrimidine Biosynthesis